Organism: Pseudomonas kairouanensis. Proteins placed by automatic annotation (unreviewed entries).

Sub-pathway: XMP from xanthine
Step 1 of 1: xanthine phosphoribosyltransferase (EC 2.4.2.22). Genes: xpt (DYL59_11805, A0A4Z0AU22)
  XMP + diphosphate = xanthine + 5-phospho-alpha-D-ribose 1-diphosphate [RHEA:10800]

Pathway: XMP biosynthesis via salvage pathway (purine metabolism) in Pseudomonas kairouanensis.
